Organism: Tulasnella calospora MUT 4182. Proteins placed by automatic annotation (unreviewed entries).

Sub-pathway: lanosterol from farnesyl diphosphate
Step 1 of 3: squalene synthase (EC 2.5.1.21). Genes: M407DRAFT_163961 (A0A0C3PT97)
  2 (2E,6E)-farnesyl diphosphate + NADH + H(+) = squalene + 2 diphosphate + NAD(+) [RHEA:32299]
  2 (2E,6E)-farnesyl diphosphate + NADPH + H(+) = squalene + 2 diphosphate + NADP(+) [RHEA:32295]
Step 2 of 3: squalene monooxygenase (EC 1.14.14.17). Genes: M407DRAFT_3625 (A0A0C3MKD0)
  squalene + reduced [NADPH--hemoprotein reductase] + O2 = (S)-2,3-epoxysqualene + oxidized [NADPH--hemoprotein reductase] + H2O + H(+) [RHEA:25282]

Pathway: lanosterol biosynthesis (terpene metabolism) in Tulasnella calospora MUT 4182.
